Biosynthesis of various plant secondary metabolites - Aspergillus oryzae
KEGG pathway aor00999
Organism: Aspergillus oryzae (Eukaryotes > Fungi > Ascomycetes > Eurotiomycetes)
The steps and any description are KEGG's general ones. This genome's genes are matched to them by orthology.
Class: Metabolism > Biosynthesis of other secondary metabolites

## Reactions
L-Methionine => S-Adenosyl-L-methionine. Orthophosphate + Diphosphate + S-Adenosyl-L-methionine <=> ATP + L-Methionine + H2O (R00177, EC 2.5.1.6). Catalysed by S-adenosylmethionine synthetase: unnamed protein product (AO090038000357), unnamed protein product (AO090102000290), unnamed protein product (AO090701000299).
cis-beta-D-Glucosyl-2-hydroxycinnamate => cis-2-Hydroxycinnamate. cis-beta-D-Glucosyl-2-hydroxycinnamate + H2O <=> cis-2-Hydroxycinnamate + D-Glucose (R04998, EC 3.2.1.21). Catalysed by beta-glucosidase: unnamed protein product (AO090003000497), unnamed protein product (AO090113000148); beta-glucosidase: unnamed protein product (AO090001000266), unnamed protein product (AO090001000544), unnamed protein product (AO090003001511), unnamed protein product (AO090009000356), unnamed protein product (AO090009000554), unnamed protein product (AO090010000034), unnamed protein product (AO090012000003), unnamed protein product (AO090012000135), unnamed protein product (AO090026000123), unnamed protein product (AO090038000223), unnamed protein product (AO090038000425), unnamed protein product (AO090103000127), unnamed protein product (AO090166000048), unnamed protein product (AO090166000090), unnamed protein product (AO090701000244), unnamed protein product (AO090701000274), unnamed protein product (AO090701000841).
3-Dehydroshikimate => 3,5-Dehydroshikimate. 3-Dehydroshikimate + NADP+ <=> 3,5-Dehydroshikimate + NADPH + H+ (R12885, EC 1.1.1.25). Catalysed by pentafunctional AROM polypeptide: unnamed protein product (AO090012000502).
